Protein export - Brenneria rubrifaciens
KEGG pathway brb03060
Organism: Brenneria rubrifaciens (Prokaryotes > Bacteria > Enterobacteria > Brenneria)
The steps and any description are KEGG's general ones. This genome's genes are matched to them by orthology.
Class: Genetic Information Processing > Folding, sorting and degradation

Genes:
- secY (EH207_00755): preprotein translocase subunit SecY [K03076]
- secE (EH207_16520): preprotein translocase subunit SecE [K03073]
- secG (EH207_02400): preprotein translocase subunit SecG [K03075]
- secD (EH207_04575): protein translocase subunit SecD [K03072]
- secF (EH207_04580): protein translocase subunit SecF [K03074]
- yajC (EH207_04570): preprotein translocase subunit YajC [K03210]
- yidC (EH207_18050): membrane protein insertase YidC [K03217]
- secA (EH207_14120): preprotein translocase subunit SecA [K03070; EC 7.4.2.8]
- secB (EH207_15305): protein-export chaperone SecB [K03071]
- secM (EH207_14125): secA regulator SecM [K13301]
- EH207_03985: signal recognition particle protein [K03106; EC 3.6.5.4]
- ffs (EH207_04820): signal recognition particle sRNA small type [K01983]
- ftsY (EH207_17125): signal recognition particle-docking protein FtsY [K03110]
- tatA (EH207_15195): Sec-independent protein translocase subunit TatA [K03116]
- tatB (EH207_15190): Sec-independent protein translocase subunit TatB [K03117]
- tatC (EH207_15185): Sec-independent protein translocase subunit TatC [K03118]
- tatE (EH207_05260): twin-arginine translocase subunit TatE [K03425]
- EH207_13055: signal peptidase I [K03100; EC 3.4.21.89]
- EH207_14485: lipoprotein signal peptidase [K03101; EC 3.4.23.36]
